Pathway: Cationic antimicrobial peptide (CAMP) resistance - Moritella yayanosii
KEGG pathway mya01503
Organism: Moritella yayanosii (Prokaryotes > Bacteria > other Gammaproteobacteria > Moritella)
The steps and any description are KEGG's general ones. This genome's genes are matched to them by orthology.
Class: Human Diseases > Drug resistance: antimicrobial

## Interactions and regulation (reference wiring, genes placed by orthology)
* sapA binds sapB.
* MORIYA_3185 [cpxA] activates cpxR.
* cpxR induces expression of MORIYA_2568 [amiABC], ynhG, dsbA and ppiB.
* sapD binds sapB.
* sapF binds sapC.
* MORIYA_0567 [acrA] group (MORIYA_0567 [acrA], MORIYA_0913 [acrA], MORIYA_1305 [acrA], MORIYA_2004 [acrA]) binds MORIYA_0568 [acrB] group (MORIYA_0568 [acrB], MORIYA_0914 [acrB], MORIYA_1304 [acrB], MORIYA_2003 [acrB]).
* The complex of MORIYA_0567 [acrA] group + MORIYA_0568 [acrB] group binds tolC/MORIYA_2618 [tolC].
* lpxA activates KDO2-lipid A.

## Genes
* sapA (MORIYA_4069): antimicrobial peptide transporter subunit; periplasmic-binding component of ABC superfamily transporter [K19226]
* sapB (MORIYA_4068): antimicrobial peptide transporter subunit; permease component of ABC superfamily transporter [K19227]
* sapC (MORIYA_4067): antimicrobial peptide transporter subunit; permease component of ABC superfamily transporter [K19228]
* sapD (MORIYA_4066): antimicrobial peptide transporter subunit; ATP-binding component of ABC superfamily transporter [K19229]
* sapF (MORIYA_4065): antimicrobial peptide transporter subunit; ATP-binding component of ABC superfamily transporter [K19230]
* MORIYA_3185: Two-component sensor histidine kinase [K07640; EC 2.7.13.3]
* cpxR (MORIYA_3186): DNA-binding response regulator in two-component regulatory system with CpxA [K07662]
* MORIYA_2568: N-acetylmuramoyl-L-alanine amidase [K01448; EC 3.5.1.28]
* ynhG (MORIYA_0747): conserved hypothetical protein [K19236]
* dsbA (MORIYA_2927): Thiol:disulfide interchange protein DsbA [K03673; EC 1.8.4.15]
* ppiB (MORIYA_2373): peptidyl-prolyl cis-trans isomerase B (rotamase B) [K03767; EC 5.2.1.8]
* MORIYA_0567: Efflux transporter periplasmic adaptor subunit [K03585]
* MORIYA_0913: Efflux transporter periplasmic adaptor subunit [K03585]
* MORIYA_1305: Efflux transporter, RND family, MFP subunit [K03585]
* MORIYA_2004: Membrane-fusion protein [K03585]
* MORIYA_0568: Acriflavin resistance protein [K18138]
* MORIYA_0914: Uncharacterized transporter HI_0895 [K18138]
* MORIYA_1304: AcrB/AcrD/AcrF family protein [K18138]
* MORIYA_2003: AcrB/AcrD/AcrF family protein [K18138]
* MORIYA_2618: conserved exported protein of unknown function [K12340]
* tolC (MORIYA_3407): transport channel [K12340]
* lpxA (MORIYA_3602): UDP-N-acetylglucosamine acetyltransferase [K00677; EC 2.3.1.129]
